1,6-anhydro-N-acetylmuramate degradation in Gammaproteobacteria bacterium LSUCC0057

Class: Amino-sugar metabolism. Proteins placed by automatic annotation (unreviewed entries).

Member: anhydro-N-acetylmuramic acid kinase (EC 2.7.1.170). Genes: anmK (E3W66_07410, A0A4Y8ULA4)
  1,6-anhydro-N-acetyl-beta-muramate + ATP + H2O = N-acetyl-D-muramate 6-phosphate + ADP + H(+) [RHEA:24952]
